A KEGG organism pathway
Organism: Dickeya zeae (Prokaryotes > Bacteria > Enterobacteria > Dickeya)
The steps and any description are KEGG's general ones. This genome's genes are matched to them by orthology.
Only part of this genome's gene assignments is listed here.

Genes:
  W909_19315: 6-phosphofructokinase [K00850; EC 2.7.1.11]
  pcnB (W909_05100): poly(A) polymerase [K00970; EC 2.7.7.19]
  eno (W909_15965): enolase [K01689; EC 4.2.1.11]
  rho (W909_19005): transcription termination factor Rho [K03628]
  W909_18795: ATP-dependent DNA helicase RecQ [K03654; EC 5.6.2.4]
  hfq (W909_17550): host factor-I protein [K03666]
  dnaK (W909_17260): molecular chaperone DnaK [K04043]
  groEL (W909_02755): chaperonin GroEL [K04077; EC 5.6.1.7]
  rne (W909_12135): ribonuclease E [K08300; EC 3.1.26.12]

The pathway described above: RNA degradation - Dickeya zeae
KEGG pathway dzc03018
Class: Genetic Information Processing > Folding, sorting and degradation

The correct processing, quality control and turnover of cellular RNA molecules are critical to many aspects in the expression of genetic information. In eukaryotes, two major pathways of mRNA decay exist and both pathways are initiated by poly(A) shortening of the mRNA. In the 5' to 3' pathway, this is followed by decapping which then permits the 5' to 3' exonucleolytic degradation of transcripts. In the 3' to 5' pathway, the exosome, a large multisubunit complex, plays a key role. The exosome exists in archaeal cells, too. In bacteria, endoribonuclease E, a key enzyme involved in RNA decay and processing, organizes a protein complex called degradosome. RNase E or R interacts with the phosphate-dependent exoribonuclease polynucleotide phosphorylase, DEAD-box helicases, and additional factors in the RNA-degrading complex.
